A KEGG organism pathway
Organism: Luteibacter rhizovicinus DSM 16549 (Prokaryotes > Bacteria > other Gammaproteobacteria > Luteibacter)
The steps and any description are KEGG's general ones. This genome's genes are matched to them by orthology.

[Reaction sequence 1]
Step 1: L-Glutamate => gamma-L-Glutamyl-L-cysteine. ATP + L-Glutamate + L-Cysteine <=> ADP + Orthophosphate + gamma-L-Glutamyl-L-cysteine (R00894, EC 6.3.2.2). Catalysed by glutamate---cysteine ligase: BJI69_05330.
Step 2: gamma-L-Glutamyl-L-cysteine => Glutathione. ATP + gamma-L-Glutamyl-L-cysteine + Glycine <=> ADP + Orthophosphate + Glutathione (R00497, EC 6.3.2.3). Catalysed by glutathione synthase: BJI69_01765.

[Further reactions]
NADPH + Glutathione disulfide => NADP+ + Glutathione. 2 Glutathione + NADP+ <=> Glutathione disulfide + NADPH + H+ (R00115, EC 1.8.1.7). Catalysed by glutathione reductase (NADPH): BJI69_00900.
Glutathione => Glutathione disulfide. Hydrogen peroxide + 2 Glutathione <=> Glutathione disulfide + 2 H2O (R00274, EC 1.11.1.9). Catalysed by glutathione peroxidase: BJI69_16810.
Glutathione => Cys-Gly + L-Glutamate. Glutathione + H2O <=> Cys-Gly + L-Glutamate (R00494, EC 3.4.19.13). Catalysed by gamma-glutamyltranspeptidase / glutathione hydrolase: BJI69_02135.
Cys-Gly => Glycine + L-Cysteine. Cys-Gly + H2O <=> L-Cysteine + Glycine (R00899, EC 3.4.11.1, 3.4.11.2). Catalysed by leucyl aminopeptidase: BJI69_10325, BJI69_02495; aminopeptidase N: BJI69_08650.
Glutathione + L-Amino acid => (5-L-Glutamyl)-L-amino acid + Cys-Gly. Glutathione + L-Amino acid <=> Cys-Gly + (5-L-Glutamyl)-L-amino acid (R01262, EC 2.3.2.2). Catalysed by gamma-glutamyltranspeptidase / glutathione hydrolase: BJI69_02135.
RX + Glutathione => R-S-Glutathione. RX + Glutathione <=> Halide + R-S-Glutathione (R03522, EC 2.5.1.18). Catalysed by glutathione S-transferase: BJI69_08095, BJI69_08290, BJI69_04580, BJI69_04990, BJI69_06785, BJI69_01300, BJI69_00985.
R-S-Glutathione => R-S-Cysteinylglycine + L-Glutamate. R-S-Glutathione + H2O <=> R-S-Cysteinylglycine + L-Glutamate (R03916, EC 2.3.2.2). Catalysed by gamma-glutamyltranspeptidase / glutathione hydrolase: BJI69_02135.
R-S-Cysteinylglycine => S-Substituted L-cysteine + Glycine. R-S-Cysteinylglycine + H2O <=> S-Substituted L-cysteine + Glycine (R04951, EC 3.4.11.1, 3.4.11.2). Catalysed by leucyl aminopeptidase: BJI69_10325, BJI69_02495; aminopeptidase N: BJI69_08650.
Glutathione => Glutathione disulfide. 2 Glutathione + ROOH <=> Glutathione disulfide + H2O + ROH (R12578, EC 1.11.1.27). Catalysed by glutaredoxin/glutathione-dependent peroxiredoxin: BJI69_21190.
NADP+ => NADPH. Isocitrate + NADP+ <=> 2-Oxoglutarate + CO2 + NADPH + H+ (R00267, EC 1.1.1.42). Catalysed by isocitrate dehydrogenase: BJI69_09100.
NADP+ => NADPH. 6-Phospho-D-gluconate + NADP+ <=> D-Ribulose 5-phosphate + CO2 + NADPH + H+ (R01528, EC 1.1.1.44). Catalysed by 6-phosphogluconate dehydrogenase: BJI69_15745, BJI69_20565.
NADP+ => NADPH. beta-D-Glucose 6-phosphate + NADP+ <=> D-Glucono-1,5-lactone 6-phosphate + NADPH + H+ (R02736, EC 1.1.1.363, 1.1.1.49). Catalysed by glucose-6-phosphate 1-dehydrogenase: BJI69_18600, BJI69_07805, BJI69_11750.
Putrescine => Spermidine. S-Adenosylmethioninamine + Putrescine <=> 5'-Methylthioadenosine + Spermidine (R01920, EC 2.5.1.16). Catalysed by spermidine synthase: BJI69_08455.
Cadaverine => Aminopropylcadaverine. S-Adenosylmethioninamine + Cadaverine <=> 5'-Methylthioadenosine + Aminopropylcadaverine (R08359, EC 2.5.1.16). Catalysed by spermidine synthase: BJI69_08455.

This pathway is Glutathione metabolism - Luteibacter rhizovicinus DSM 16549.
KEGG pathway lrz00480
Class: Metabolism > Metabolism of other amino acids

[Modules complete in this genome]
Glutathione biosynthesis, glutamate => glutathione (M00118)
